Organism: Trinickia terrae. Proteins placed by automatic annotation (unreviewed entries).

Member: 3-hydroxyisobutyrate dehydrogenase (EC 1.1.1.31). Genes: mmsB (FAZ69_03115, A0A4V5PL89)
  3-hydroxy-2-methylpropanoate + NAD(+) = 2-methyl-3-oxopropanoate + NADH + H(+) [RHEA:17681]

Pathway: L-valine degradation (amino-acid degradation) in Trinickia terrae.
